EMBL GEMs Comamonas serinivorans DSM 26136: Lipopolysaccharide Biosynthesis / Recycling
Organism: Comamonas serinivorans DSM 26136
20 reactions and 15 genes.
The model file names no subsystems; reactions are grouped by the subsystem or pathway that their identifiers have in BiGG, VMH, KEGG or MetaCyc, so a group may be only a fragment of its pathway.

reaction | equation | compartment | EC | gene rule | PMID
KDOPS: 3-deoxy -D-manno-octulosonic -acid 8-phosphate synthase | D-Arabinose 5-phosphate + H2O + Phosphoenolpyruvate => 3-Deoxy-D-manno-octulosonate 8-phosphate + Phosphate | cytosol | 2.5.1.55 | WP_087281068.1 | -
KDOPP: 3-deoxy-manno-octulosonate-8-phosphatase | H2O + 3-Deoxy-D-manno-octulosonate 8-phosphate => 3-Deoxy-D-manno-2-octulosonate + Phosphate | cytosol | 3.1.3.45 | WP_087275631.1 | -
KDOCT2: 3-deoxy-manno-octulosonate cytidylyltransferase | CTP + 3-Deoxy-D-manno-2-octulosonate => CMP-3-deoxy-D-manno-octulosonate + Diphosphate | cytosol | 2.7.7.38 | WP_087281423.1 | -
MOAT: 3-deoxy-D-manno-octulosonic acid transferase | CMP-3-deoxy-D-manno-octulosonate + 2,3,2'3'-Tetrakis(beta-hydroxymyristoyl)-D-glucosaminyl-1,6-beta-D-glucosamine 1,4'-bisphosphate => CMP + H+ + KDO-lipid IV(A) | cytosol | 2.4.99.12 | WP_087278113.1 | -
MOAT2: 3-deoxy-D-manno-octulosonic acid transferase | CMP-3-deoxy-D-manno-octulosonate + KDO-lipid IV(A) => CMP + H+ + KDO(2)-lipid IV(A) | cytosol | 2.4.99.13 | WP_087278113.1 | -
EDTXS1: Endotoxin Synthesis (lauroyl transferase) | Dodecanoyl-ACP (n-C12:0ACP) + KDO(2)-lipid IV(A) => Acyl carrier protein + KDO(2)-lipid IV(A) with laurate | cytosol | 2.3.1.241 | WP_087283256.1 | -
UAGAAT: UDP-N-acetylglucosamine acyltransferase | (R)-3-Hydroxytetradecanoyl-[acyl-carrier protein] + UDP-N-acetyl-D-glucosamine <=> Acyl carrier protein + UDP-3-O-(3-hydroxytetradecanoyl)-N-acetylglucosamine | cytosol | 2.3.1.129 | WP_087282286.1 or (WP_028603046.1 and WP_087282286.1) | -
UHGADA: UDP-3-O-acetylglucosamine deacetylase | H2O + UDP-3-O-(3-hydroxytetradecanoyl)-N-acetylglucosamine => Acetate + UDP-3-O-(3-hydroxytetradecanoyl)-D-glucosamine | cytosol | 3.5.1.108 | WP_087284873.1 | -
U23GAAT: UDP-3-O-(3-hydroxymyristoyl)glucosamine acyltransferase | (R)-3-Hydroxytetradecanoyl-[acyl-carrier protein] + UDP-3-O-(3-hydroxytetradecanoyl)-D-glucosamine => Acyl carrier protein + H+ + UDP-2,3-bis(3-hydroxytetradecanoyl)glucosamine | cytosol | 2.3.1.191 | WP_087284748.1 | -
LPADSS: Lipid A disaccaride synthase | 2,3-Bis(3-hydroxytetradecanoyl)-beta-D-glucosaminyl 1-phosphate + UDP-2,3-bis(3-hydroxytetradecanoyl)glucosamine => H+ + Lipid A Disaccharide + UDP | cytosol | 2.4.1.182 | WP_087284746.1 | -
TDSK: Tetraacyldisaccharide 4'kinase | ATP + Lipid A Disaccharide => ADP + H+ + 2,3,2'3'-Tetrakis(beta-hydroxymyristoyl)-D-glucosaminyl-1,6-beta-D-glucosamine 1,4'-bisphosphate | cytosol | 2.7.1.130 | WP_087280932.1 | -
USHD: UDP-sugar hydrolase | H2O + UDP-2,3-bis(3-hydroxytetradecanoyl)glucosamine => 2 H+ + 2,3-Bis(3-hydroxytetradecanoyl)-beta-D-glucosaminyl 1-phosphate + UMP | cytosol | 3.6.1.54 | WP_087279154.1 | -
EDTXS2: Endotoxin Synthesis (myristoyl transferase) | KDO(2)-lipid IV(A) with laurate + Myristoyl-ACP (n-C14:0ACP) => Acyl carrier protein + KDO(2)-lipid (A) | cytosol | 2.3.1.243 | - | -
LIPAabcpp: Lipid A transport via ABC system (periplasm) | ATP [cytosol] + H2O [cytosol] + KDO(2)-lipid (A) [cytosol] => ADP [cytosol] + H+ [cytosol] + Phosphate [cytosol] + KDO(2)-lipid (A) [periplasm] | several | - | WP_087280265.1 or WP_087280611.1 | -
PETNT161pp: Phosphoethanolamine transferase (c-C16:1) | KDO(2)-lipid (A) + Phosphatidylethanolamine (dihexadec-9enoyl, n-C16:1) => 1,2-Diacyl-sn-glycerol (dihexadec-9-enoyl, n-C16:1) + Phosphoethanolamine KDO(2)-lipid (A) | periplasm | - | WP_087279381.1 | -
ENLIPAtex: Phosphoethanolamine lipid A transport via vector (periplasm to extracellular) | Phosphoethanolamine KDO(2)-lipid (A) [periplasm] => Phosphoethanolamine KDO(2)-lipid (A) [extracellular space] | several | - | - | -
EDTXS3: Endotoxin Synthesis (palmitoleoyl ACP) | Cis-hexadec-9-enoyl-[acyl-carrier protein] (n-C16:1) + KDO(2)-lipid IV(A) => Acyl carrier protein + KDO(2)-lipid IV(A) with palmitoleoyl | cytosol | - | WP_087283256.1 | -
EDTXS4: Endotoxin Synthesis (myristoyl transferase) | KDO(2)-lipid IV(A) with palmitoleoyl + Myristoyl-ACP (n-C14:0ACP) => Acyl carrier protein + Cold adapted KDO(2)-lipid (A) | cytosol | - | - | -
LIPACabcpp: Lipid (cold) A transport via ABC system (periplasm) | ATP [cytosol] + H2O [cytosol] + Cold adapted KDO(2)-lipid (A) [cytosol] => ADP [cytosol] + H+ [cytosol] + Phosphate [cytosol] + Cold adapted KDO(2)-lipid (A) [periplasm] | several | - | WP_087280265.1 | -
CLIPAtex: Cold lipid A transport via vector (periplasm to extracellular) | Cold adapted KDO(2)-lipid (A) [periplasm] => Cold adapted KDO(2)-lipid (A) [extracellular space] | several | - | - | -

Genes: WP_087283256.1, WP_087281423.1, WP_087275631.1, WP_087281068.1, WP_087280265.1, WP_087280611.1, WP_087284746.1, WP_087278113.1, WP_087279381.1, WP_087280932.1, WP_087284748.1, WP_087282286.1, WP_028603046.1, WP_087284873.1, WP_087279154.1